Thiamine diphosphate biosynthesis in Leptospira weilii serovar Ranarum str. ICFT

Class: Cofactor biosynthesis. Proteins placed by automatic annotation (unreviewed entries).

Sub-pathway: 4-methyl-5-(2-phosphoethyl)-thiazole from 5-(2-hydroxyethyl)-4-methylthiazole
Step 1 of 1: hydroxyethylthiazole kinase (EC 2.7.1.50). Genes: thiM (LEP1GSC060_2343, N1WU62)
  5-(2-hydroxyethyl)-4-methylthiazole + ATP = 4-methyl-5-(2-phosphooxyethyl)-thiazole + ADP + H(+) [RHEA:24212]

Sub-pathway: thiamine diphosphate from thiamine phosphate
Step 1 of 1: thiamine-phosphate kinase (EC 2.7.4.16). Genes: thiL (LEP1GSC060_2113, N1WII7)
  thiamine phosphate + ATP = thiamine diphosphate + ADP [RHEA:15913]

Not placed at a step:
Member: phosphomethylpyrimidine synthase (EC 4.1.99.17). Genes: thiC (LEP1GSC060_0559, N1WN54)
  5-amino-1-(5-phospho-beta-D-ribosyl)imidazole + S-adenosyl-L-methionine = 4-amino-2-methyl-5-(phosphooxymethyl)pyrimidine + CO + 5'-deoxyadenosine + formate + L-methionine + 3 H(+) [RHEA:24840]
